Glycine, serine, alanine, and threonine metabolism in Francisella halioticida DSM 23729
Subsystem of EMBL GEMs Francisella halioticida DSM 23729, a genome-scale metabolic model of Francisella halioticida DSM 23729. It holds 3 reactions and 2 genes.
The model file names no subsystems; reactions are grouped by the subsystem or pathway that their identifiers have in BiGG, VMH, KEGG or MetaCyc, so a group may be only a fragment of its pathway.

reaction | equation | compartment | EC | gene rule | PMID
Glycine C acetyltransferase  irreversible | L-2-Amino-3-oxobutanoate + CoA -> Acetyl-CoA + Glycine | cytosol | 2.3.1.37 | WP_088772958.1 | -
L-allo-Threonine Aldolase | L-Allo-threonine -> Acetaldehyde + Glycine | cytosol | 4.1.2.5 | WP_088772087.1 | -
Threonine aldolase | L-Threonine -> Acetaldehyde + Glycine | cytosol | 4.1.2.5 | WP_088772087.1 | -

Genes: WP_088772958.1, WP_088772087.1